Tetrahydrofolate interconversion in Pseudothauera rhizosphaerae

Class: One-carbon metabolism. Proteins placed by automatic annotation (unreviewed entries).

Member: glycine hydroxymethyltransferase (EC 2.1.2.1). Genes: glyA (E6O51_13125, A0A4S4AND4)
  (6R)-5,10-methylene-5,6,7,8-tetrahydrofolate + glycine + H2O = (6S)-5,6,7,8-tetrahydrofolate + L-serine [RHEA:15481]
Member: methylenetetrahydrofolate reductase (NADH) (EC 1.5.1.54); methylenetetrahydrofolate reductase [NAD(P)H] (EC 1.5.1.20). Genes: metF (E6O51_00165, A0A4S4AY73)
  (6S)-5-methyl-5,6,7,8-tetrahydrofolate + NAD(+) = (6R)-5,10-methylene-5,6,7,8-tetrahydrofolate + NADH + H(+) [RHEA:19821]
Member: methenyltetrahydrofolate cyclohydrolase (EC 3.5.4.9); methylenetetrahydrofolate dehydrogenase (NADP(+)) (EC 1.5.1.5). Genes: folD (E6O51_02950, A0A4S4AW85)
  (6R)-5,10-methenyltetrahydrofolate + H2O = (6R)-10-formyltetrahydrofolate + H(+) [RHEA:23700]
  (6R)-5,10-methylene-5,6,7,8-tetrahydrofolate + NADP(+) = (6R)-5,10-methenyltetrahydrofolate + NADPH [RHEA:22812]
